MapMan bin: Cellular respiration > oxidative phosphorylation > ATP synthase complex > peripheral MF1 subcomplex > subunit beta
Species: Amborella trichopoda
Database: MapMan bin assignment (PLAZA 5.0)
Identifier: 2.4.6.2.2
Parent bin: Cellular respiration > oxidative phosphorylation > ATP synthase complex > peripheral MF1 subcomplex

Genes assigned to this bin (1):
- ATR0691G262
